One subsystem of EMBL GEMs Maricaulis salignorans DSM 16077, a genome-scale metabolic model of Maricaulis salignorans DSM 16077: 14 reactions and 14 genes.
The model file names no subsystems; reactions are grouped by the subsystem or pathway that their identifiers have in BiGG, VMH, KEGG or MetaCyc, so a group may be only a fragment of its pathway.

reaction | equation | compartment | EC | gene rule | PMID
3-methylbutanoic acid transport via diffusion (extracellular to periplasm) | 3-Methylbutanoic acid [extracellular space] ⇌ 3-Methylbutanoic acid [periplasm] | several | - | WP_091769643.1 | -
3OXOADPt LPAREN ex RPAREN | 3-Oxoadipate [extracellular space] ⇌ 3-Oxoadipate [periplasm] | several | - | - | -
4-Hydroxybenzoate transport (extracellular) | 4-Hydroxybenzoate [extracellular space] ⇌ 4-Hydroxybenzoate [periplasm] | several | - | WP_091769643.1 | -
Arsenate transporter (extracellular to periplasm) | Arsenate [extracellular space] ⇌ Arsenate [periplasm] | several | - | WP_091769643.1 | -
Fe-enterobactin transport via ton system (extracellular) | Fe-enterobactin [extracellular space] + H+ [periplasm] → H+ [cytosol] + Fe-enterobactin [periplasm] | several | - | (WP_091768066.1 and WP_091770986.1 and WP_091771098.1) or (WP_091767664.1 and WP_091770584.1 and WP_091770986.1 and WP_091771098.1) or (WP_091767664.1 and WP_091770986.1 and WP_091771098.1 and WP_091771535.1) | -
Guanine transport via diffusion (extracellular to periplasm) | Guanine [extracellular space] ⇌ Guanine [periplasm] | several | - | WP_091769643.1 | -
4-hydroxyphenylacetate transport via diffusion (extracellular to periplasm) | 4-Hydroxyphenylacetate [extracellular space] ⇌ 4-Hydroxyphenylacetate [periplasm] | several | - | WP_091770960.1 | -
KDO(2)-lipid IV A transport via vector (periplasm to extracellular) | KDO(2)-lipid IV(A) [periplasm] → KDO(2)-lipid IV(A) [extracellular space] | several | - | - | -
Salmochelin S4 Fe III transport via ton system extracellular | H+ [periplasm] + Salmochelin-S4-Fe-III [extracellular space] → H+ [cytosol] + Salmochelin-S4-Fe-III [periplasm] | several | - | (WP_091767664.1 and WP_091768402.1 and WP_091770986.1 and WP_091771098.1) or (WP_091767664.1 and WP_091770584.1 and WP_091770986.1 and WP_091771098.1) or (WP_091767664.1 and WP_091770986.1 and WP_091771098.1 and WP_091771535.1) or (WP_091768060.1 and WP_091768402.1 and WP_091770986.1 and WP_091771098.1) | -
Toluene  outer membrane porin transport | Toluene [extracellular space] ⇌ Toluene [periplasm] | several | - | WP_091769643.1 | -
Novobiocin transport via diffusion (extracellular to periplasm) | Novobiocin [extracellular space] ⇌ Novobiocin [periplasm] | several | - | none (spontaneous) | -
Novobiocin transport via TolC system | H+ [periplasm] + Novobiocin [periplasm] → H+ [cytosol] + Novobiocin [extracellular space] | several | - | (WP_091765715.1 and WP_091765718.1 and WP_091767746.1) or (WP_091765718.1 and WP_091767746.1 and WP_091770510.1) | -
Rifampin transport via diffusion (extracellular to periplasm) | Rifampin [extracellular space] ⇌ Rifampin [periplasm] | several | - | none (spontaneous) | -
Rifampin transport via TolC system | H+ [periplasm] + Rifampin [periplasm] → H+ [cytosol] + Rifampin [extracellular space] | several | - | (WP_091765715.1 and WP_091765718.1 and WP_091767746.1) or (WP_091765718.1 and WP_091767746.1 and WP_091770510.1) | -

Genes: WP_091769643.1, WP_091768066.1, WP_091770986.1, WP_091771098.1, WP_091767664.1, WP_091770584.1, WP_091771535.1, WP_091770960.1, WP_091765715.1, WP_091765718.1, WP_091767746.1, WP_091770510.1, WP_091768402.1, WP_091768060.1

Subsystem: Transport, Outer Membrane